Menaquinone biosynthesis in Polynucleobacter victoriensis

Class: Quinol/quinone metabolism. Proteins placed by automatic annotation (unreviewed entries).

Sub-pathway: menaquinol from 1,4-dihydroxy-2-naphthoate
Step 2 of 2: demethylmenaquinone methyltransferase (EC 2.1.1.163); 2-methoxy-6-polyprenyl-1,4-benzoquinol methylase (EC 2.1.1.201). Genes: ubiE (SAMN06295916_1091, A0A212TF39)
  a 2-demethylmenaquinol + S-adenosyl-L-methionine = a menaquinol + S-adenosyl-L-homocysteine + H(+) [RHEA:42640]
  a 2-methoxy-6-(all-trans-polyprenyl)benzene-1,4-diol + S-adenosyl-L-methionine = a 5-methoxy-2-methyl-3-(all-trans-polyprenyl)benzene-1,4-diol + S-adenosyl-L-homocysteine + H(+) [RHEA:28286]
